Methane metabolism - Mycolicibacterium hassiacum
KEGG pathway mhas00680
Organism: Mycolicibacterium hassiacum (Prokaryotes > Bacteria > Actinomycetota > Mycolicibacterium)
The steps and any description are KEGG's general ones. This genome's genes are matched to them by orthology.
Class: Metabolism > Energy metabolism

Methane is metabolized principally by methanotrophs and methanogens in the global carbon cycle. Methanotrophs consume methane as the only source of carbon, while methanogens produce methane as a metabolic byproduct. Methylotrophs, which are microorganisms that can obtain energy for growth by oxidizing one-carbon compounds, such as methanol and methane, are situated between methanotrophs and methanogens. Methanogens can obtain energy for growth by converting a limited number of substrates to methane under anaerobic conditions. Three types of methanogenic pathways are known: CO2 to methane, methanol to methane, and acetate to methane. Methanogens use 2-mercaptoethanesulfonate (CoM; coenzyme M) as the terminal methyl carrier in methanogenesis and have four enzymes for CoM biosynthesis. Coenzyme B-Coenzyme M heterodisulfide reductase (Hdr), requiring for the final reaction steps of methanogenic pathway, is divided into two types: cytoplasmic HdrABC in most methanogens and membrane-bound HdrED in Methanosarcina species. In methanotrophs and methyltrophs methane is oxidized to form formaldehyde, which is at the diverging point for further oxidation to CO2 for energy source and assimilation for biosynthesis. There are three pathways that convert formaldehyde to C2 or C3 compounds: serine pathway, ribulose monophosphate pathway, and xylulose monophosphate pathway. The first two pathways are found in prokaryotes and the third is found in yeast. As a special case of methylotrophs, various amines can be used as carbon sources in trimethylamine metabolism.

## Serine biosynthesis, glycerate-3P => serine (module M00020, complete in this genome)
(1) 3-Phospho-D-glycerate => 3-Phosphonooxypyruvate. 3-Phospho-D-glycerate + NAD+ <=> 3-Phosphonooxypyruvate + NADH + H+ (R01513, EC 1.1.1.95). Catalysed by D-3-phosphoglycerate dehydrogenase / 2-oxoglutarate reductase: MHAS_00748, serA (MHAS_00942).
(2) 3-Phosphonooxypyruvate => O-Phospho-L-serine. O-Phospho-L-serine + 2-Oxoglutarate <=> 3-Phosphonooxypyruvate + L-Glutamate (R04173, EC 2.6.1.52). Catalysed by phosphoserine aminotransferase: serC (MHAS_03507).
(3) O-Phospho-L-serine => L-Serine. O-Phospho-L-serine + H2O <=> L-Serine + Orthophosphate (R00582, EC 3.1.3.3). Catalysed by phosphoserine phosphatase: serB2 (MHAS_00899), MHAS_04197.

## F420 biosynthesis, archaea (module M00378, partly present)
(1) 5-Amino-6-(1-D-ribitylamino)uracil => 5-Amino-5-(4-hydroxybenzyl)-6-(D-ribitylimino)-5,6-dihydrouracil. 5-Amino-6-(1-D-ribitylamino)uracil + L-Tyrosine + S-Adenosyl-L-methionine <=> 5-Amino-5-(4-hydroxybenzyl)-6-(D-ribitylimino)-5,6-dihydrouracil + Iminoglycine + L-Methionine + 5'-Deoxyadenosine (R12161, EC 2.5.1.147). Catalysed by FO synthase: fbiC (MHAS_02879).
(2) 5-Amino-5-(4-hydroxybenzyl)-6-(D-ribitylimino)-5,6-dihydrouracil => 7,8-Didemethyl-8-hydroxy-5-deazariboflavin. 5-Amino-5-(4-hydroxybenzyl)-6-(D-ribitylimino)-5,6-dihydrouracil + S-Adenosyl-L-methionine <=> 7,8-Didemethyl-8-hydroxy-5-deazariboflavin + Ammonia + L-Methionine + 5'-Deoxyadenosine (R12162, EC 4.3.1.32). Catalysed by FO synthase: fbiC.
(3) New starting compound: (2S)-2-Phospholactate => (2S)-Lactyl-2-diphospho-5'-guanosine. (2S)-2-Phospholactate + GTP <=> (2S)-Lactyl-2-diphospho-5'-guanosine + Diphosphate (R09397, EC 2.7.7.68). Catalysed by 2-phospho-L-lactate/phosphoenolpyruvate guanylyltransferase: cofC_1 (MHAS_00955).
(4) (2S)-Lactyl-2-diphospho-5'-guanosine + 7,8-Didemethyl-8-hydroxy-5-deazariboflavin => Coenzyme F420-0. 7,8-Didemethyl-8-hydroxy-5-deazariboflavin + (2S)-Lactyl-2-diphospho-5'-guanosine <=> Coenzyme F420-0 + GMP (R09398, EC 2.7.8.28). Catalysed by LPPG:FO 2-phospho-L-lactate transferase: cofD (MHAS_00504).
(5) Coenzyme F420-0 => Coenzyme F420-1. Coenzyme F420-0 + GTP + L-Glutamate <=> Coenzyme F420-1 + GDP + Orthophosphate (R09399, EC 6.3.2.31). Catalysed by dehydro coenzyme F420 reductase / coenzyme F420-0:L-glutamate ligase / coenzyme F420-1:gamma-L-glutamate ligase: fbiB (MHAS_00503).
(6) Coenzyme F420-1 => Coenzyme F420. Coenzyme F420-1 + GTP + L-Glutamate <=> Coenzyme F420 + GDP + Orthophosphate (R09400, EC 6.3.2.34). Catalysed by dehydro coenzyme F420 reductase / coenzyme F420-0:L-glutamate ligase / coenzyme F420-1:gamma-L-glutamate ligase: fbiB.

## Further reactions
Glycine => L-Serine. 5,10-Methylenetetrahydrofolate + Glycine + H2O <=> Tetrahydrofolate + L-Serine (R00945, EC 2.1.2.1). Catalysed by glycine hydroxymethyltransferase: glyA (MHAS_03228).
2-Phospho-D-glycerate <=> Phosphoenolpyruvate. 2-Phospho-D-glycerate <=> Phosphoenolpyruvate + H2O (R00658, EC 4.2.1.11). Catalysed by enolase 1/2/3: eno (MHAS_03290).
Phosphoenolpyruvate => Oxaloacetate. Orthophosphate + Oxaloacetate <=> H2O + Phosphoenolpyruvate + CO2 (R00345, EC 4.1.1.31). Catalysed by phosphoenolpyruvate carboxylase: ppc (MHAS_02154).
Oxaloacetate => (S)-Malate. (S)-Malate + NAD+ <=> Oxaloacetate + NADH + H+ (R00342, EC 1.1.1.37). Catalysed by malate dehydrogenase: mdh (MHAS_02813).
5,10-Methylenetetrahydromethanopterin => 5-Methyl-5,6,7,8-tetrahydromethanopterin. 5,10-Methylenetetrahydromethanopterin + Reduced coenzyme F420 <=> 5-Methyl-5,6,7,8-tetrahydromethanopterin + Coenzyme F420 (R04464, EC 1.5.98.2). Catalysed by 5,10-methylenetetrahydromethanopterin reductase: fgd1_1 (MHAS_00010).
Acetate <=> Acetyl phosphate. ATP + Acetate <=> ADP + Acetyl phosphate (R00315, EC 2.7.2.1). Catalysed by acetate kinase: ackA (MHAS_04721).
Acetyl phosphate <=> Acetyl-CoA. Acetyl-CoA + Orthophosphate <=> CoA + Acetyl phosphate (R00230, EC 2.3.1.8). Catalysed by phosphate acetyltransferase: pta (MHAS_04720).
Acetate <=> Acetyl-CoA. ATP + Acetate + CoA <=> AMP + Diphosphate + Acetyl-CoA (R00235, EC 6.2.1.1). Catalysed by acetyl-CoA synthetase: acsA_3 (MHAS_03864), acsA_4 (MHAS_04030), acsA_5 (MHAS_04054).
(2R)-3-Sulfolactate => 3-Sulfopyruvate. (2R)-3-Sulfolactate + NAD+ <=> 3-Sulfopyruvate + NADH + H+ (R07136, EC 1.1.1.37). Catalysed by malate dehydrogenase: mdh.
Glycerone phosphate <=> D-Fructose 1,6-bisphosphate. D-Fructose 1,6-bisphosphate <=> Glycerone phosphate + D-Glyceraldehyde 3-phosphate (R01068, EC 4.1.2.13). Catalysed by fructose-bisphosphate aldolase, class I: fda (MHAS_01685).
D-Fructose 1,6-bisphosphate => D-Fructose 6-phosphate. D-Fructose 1,6-bisphosphate + H2O <=> D-Fructose 6-phosphate + Orthophosphate (R00762, EC 3.1.3.11). Catalysed by fructose-1,6-bisphosphatase II: glpX (MHAS_03221).
D-Fructose 6-phosphate => D-Fructose 1,6-bisphosphate. ATP + D-Fructose 6-phosphate <=> ADP + D-Fructose 1,6-bisphosphate (R00756, EC 2.7.1.11). Catalysed by ATP-dependent phosphofructokinase / diphosphate-dependent phosphofructokinase: pfkA (MHAS_00931).
L-Serine => 5,10-Methylenetetrahydromethanopterin. L-Serine + 5,6,7,8-Tetrahydromethanopterin <=> 5,10-Methylenetetrahydromethanopterin + Glycine + H2O (R09099, EC 2.1.2.1). Catalysed by glycine hydroxymethyltransferase: glyA.
2-Phospho-D-glycerate <=> 3-Phospho-D-glycerate (R01518, EC 5.4.2.11). Catalysed by 2,3-bisphosphoglycerate-dependent phosphoglycerate mutase: gpmA (MHAS_04860).
Phosphoenolpyruvate => Enolpyruvoyl-2-diphospho-5'-guanosine. Phosphoenolpyruvate + GTP <=> Enolpyruvoyl-2-diphospho-5'-guanosine + Diphosphate (R12646, EC 2.7.7.105). Catalysed by 2-phospho-L-lactate/phosphoenolpyruvate guanylyltransferase: cofC_1.
Enolpyruvoyl-2-diphospho-5'-guanosine + 7,8-Didemethyl-8-hydroxy-5-deazariboflavin => Dehydro coenzyme F420-0. Enolpyruvoyl-2-diphospho-5'-guanosine + 7,8-Didemethyl-8-hydroxy-5-deazariboflavin <=> GMP + Dehydro coenzyme F420-0 (R12648, EC 2.7.8.28). Catalysed by LPPG:FO 2-phospho-L-lactate transferase: cofD.
Dehydro coenzyme F420-0 => Coenzyme F420-0. Coenzyme F420-0 + FMN <=> Dehydro coenzyme F420-0 + Reduced FMN (R12720, EC 1.3.8.17). Catalysed by dehydro coenzyme F420 reductase / coenzyme F420-0:L-glutamate ligase / coenzyme F420-1:gamma-L-glutamate ligase: fbiB.
Pyruvate => Phosphoenolpyruvate. ATP + Pyruvate + H2O <=> AMP + Phosphoenolpyruvate + Orthophosphate (R00199, EC 2.7.9.2). Catalysed by pyruvate, water dikinase: ppsA_1 (MHAS_03313).
S-(Hydroxymethyl)glutathione => S-Formylglutathione. S-(Hydroxymethyl)glutathione + NAD+ <=> S-Formylglutathione + NADH + H+ (R06983, EC 1.1.1.284). Catalysed by S-(hydroxymethyl)glutathione dehydrogenase / alcohol dehydrogenase: adhB_2 (MHAS_03650).
Methylamine => N-Methyl-L-glutamate. Methylamine + L-Glutamate <=> Ammonia + N-Methyl-L-glutamate (R01586, EC 2.1.1.21). Catalysed by methylamine---glutamate N-methyltransferase subunit A: glmS_2 (MHAS_03923); methylamine---glutamate N-methyltransferase subunit B: MHAS_03924; methylamine---glutamate N-methyltransferase subunit C: gltA (MHAS_03925).
Trimethylamine => Trimethylamine N-oxide. Trimethylamine + NADPH + H+ + Oxygen <=> Trimethylamine N-oxide + NADP+ + H2O (R05623, EC 1.14.13.148). Catalysed by trimethylamine monooxygenase: pamO_2 (MHAS_01947).
Trimethylamine N-oxide => Dimethylamine. Trimethylamine N-oxide <=> Dimethylamine + Formaldehyde (R02512, EC 4.1.2.32). Catalysed by trimethylamine-oxide aldolase: gcvT_2 (MHAS_01948).

## Compounds on the reference map, across all species
CO2; Pyruvate; Acetyl-CoA; Acetate; Oxaloacetate; Glycine; Glyoxylate; Formate; L-Serine; Formaldehyde; Phosphoenolpyruvate; L-Tyrosine; D-Fructose 6-phosphate; Tetrahydrofolate; Glycerone phosphate; D-Glyceraldehyde 3-phosphate; Methanol; 5,10-Methylenetetrahydrofolate; (S)-Malate; Hydroxypyruvate; Glycerone; 3-Phospho-D-glycerate; D-Ribulose 5-phosphate; Methylamine; Acetyl phosphate; D-Xylulose 5-phosphate; CO; D-Glycerate; 2-Oxoadipate; D-Fructose 1,6-bisphosphate; Tyramine; Dimethylamine; Trimethylamine; Sulfoacetaldehyde; 2-Phospho-D-glycerate; Methanofuran; Coenzyme F420; Formylmethanofuran; O-Phospho-L-serine; S-Formylglutathione; N-Methyl-L-glutamate; Reduced coenzyme F420; Trimethylamine N-oxide; 5,6,7,8-Tetrahydromethanopterin; 5-Formyl-5,6,7,8-tetrahydromethanopterin; Methane; 3-Phosphonooxypyruvate; Coenzyme M; 2-(Methylthio)ethanesulfonate; 5,10-Methenyltetrahydromethanopterin; L-Malyl-CoA; 5,10-Methylenetetrahydromethanopterin; 5-Methyl-5,6,7,8-tetrahydromethanopterin; Coenzyme B; 5-Amino-6-(1-D-ribitylamino)uracil; Coenzyme M 7-mercaptoheptanoylthreonine-phosphate heterodisulfide; 3-Sulfopyruvate; D-arabino-Hex-3-ulose 6-phosphate; (2R)-O-Phospho-3-sulfolactate; (2R)-3-Sulfolactate; S-(Hydroxymethyl)glutathione; (R)-(Homo)2-citrate; 2-Oxopimelate; 2-Oxosuberate; 7-Oxoheptanoic acid; 7-Mercaptoheptanoic acid; 7-Mercaptoheptanoylthreonine; (-)-threo-Iso(homo)2-citrate; (R)-(Homo)3-citrate; (-)-threo-Iso(homo)3-citrate; 5-Methyl-H4SPT; Tetrahydrosarcinapterin; Coenzyme F420-3; Coenzyme F420-1; Coenzyme F420-0; 7,8-Didemethyl-8-hydroxy-5-deazariboflavin; (2S)-Lactyl-2-diphospho-5'-guanosine; (2S)-2-Phospholactate; cis-(Homo)2-aconitate; cis-(Homo)3-aconitate; gamma-Glutamyltyramine; (5-Formylfuran-3-yl)methyl phosphate; [5-(Aminomethyl)furan-3-yl]methyl phosphate; [5-(Aminomethyl)furan-3-yl]methyl diphosphate; (4-{4-[2-(gamma-L-Glutamylamino)ethyl]phenoxymethyl}furan-2-yl)methanamine; 5-Amino-5-(4-hydroxybenzyl)-6-(D-ribitylimino)-5,6-dihydrouracil; Dehydro coenzyme F420-0; Enolpyruvoyl-2-diphospho-5'-guanosine

## Modules complete in this genome
Serine biosynthesis, glycerate-3P => serine (M00020)

## Related pathways
Glycolysis / Gluconeogenesis; Pentose phosphate pathway; Glycine, serine and threonine metabolism; Lysine biosynthesis; Glyoxylate and dicarboxylate metabolism; Other carbon fixation pathways; Riboflavin metabolism; Folate biosynthesis; Nitrogen metabolism; Sulfur metabolism
